A KEGG organism pathway
Organism: Corynebacterium frankenforstense (Prokaryotes > Bacteria > Actinomycetota > Corynebacterium)
The steps and any description are KEGG's general ones. This genome's genes are matched to them by orthology.

Genes:
CFRA_06945: UDP-phosphate alpha-N-acetylglucosaminyl 1-phosphate transferase [K02851; EC 2.7.8.33, 2.7.8.35]

This pathway is O-Antigen repeat unit biosynthesis - Corynebacterium frankenforstense.
KEGG pathway cfk00542
Class: Metabolism > Glycan biosynthesis and metabolism

O-antigen is a repetitive glycan polymer synthesized as the most variable part in the lipopolysaccharide (LPS) biosynthesis (map00541). Structural diversity of O-antigen repeat units results from genetic diversity as summarized here for completely sequenced Escherichia coli genomes, many of which are for pathogenic strains.
